# Interleukin-1 beta (IL1B, UniProt A9QWQ5)

Organism: Bos taurus

## Function
Potent proinflammatory cytokine. Initially discovered as the major endogenous pyrogen, induces prostaglandin synthesis, neutrophil influx and activation, T-cell activation and cytokine production, B-cell activation and antibody production, and fibroblast proliferation and collagen production. Promotes Th17 differentiation of T-cells. Synergizes with IL12/interleukin-12 to induce IFNG synthesis from T-helper 1 (Th1) cells.

## Regulation
hypoxia-inducible factor-1α activates (+) Interleukin-1 beta